A KEGG organism pathway
Organism: Actinomyces gaoshouyii (Prokaryotes > Bacteria > Actinomycetota > Actinomyces)
Projected from a reference pathway through KEGG orthologs, so not all of it need apply to this organism.

Genes:
* B6G06_01175: transcription-repair coupling factor [K03723; EC 5.6.2.4]
* B6G06_04800: excinuclease ABC subunit
* B6G06_04835: excinuclease ABC subunit
* B6G06_04755: excinuclease ABC subunit

This pathway is Nucleotide excision repair - Actinomyces gaoshouyii.
KEGG pathway actp03420
Class: Genetic Information Processing > Replication and repair

Nucleotide excision repair (NER) is a mechanism to recognize and repair bulky DNA damage caused by compounds, environmental carcinogens, and exposure to UV-light. In humans hereditary defects in the NER pathway are linked to at least three diseases: xeroderma pigmentosum (XP), Cockayne syndrome (CS), and trichothiodystrophy (TTD). The repair of damaged DNA involves at least 30 polypeptides within two different sub-pathways of NER known as transcription-coupled repair (TCR-NER) and global genome repair (GGR-NER). TCR refers to the expedited repair of lesions located in the actively transcribed strand of genes by RNA polymerase II (RNAP II). In GGR-NER the first step of damage recognition involves XPC-hHR23B complex together with XPE complex (in prokaryotes, uvrAB complex). The following steps of GGR-NER and TCR-NER are similar.
